Thiamine diphosphate biosynthesis in Pongo abelii

Class: Cofactor biosynthesis. Proteins placed by automatic annotation (unreviewed entries).

Sub-pathway: thiamine diphosphate from thiamine
Step 1 of 1. Genes: TPK1 (H2PNY0)
  thiamine + UTP = thiamine diphosphate + UMP + H(+) [RHEA:79423]

Not placed at a step:
Other members. Genes: TPK1 (A0A2J8RNE4)
